Organism: Arabidopsis thaliana
Source: MapMan bin assignment (MapMan store resource 532)

Chloroplast (54):
TIC110, AT3G02450, CAO, emb2410, Tic62, ALB3, ALB4, J8, emb1211, SECE1, AT5G28750, AT4G38490, GDC1, AGY1, TOC75-III, HCF106, Toc90, TOC159, TOC120, TOC132, TOC33, CPFTSY, TOC64-III, CPSRP54, Tic22-IV,
Tic20-IV, SCY1, TOC34, FTSH12, AT4G11410, APG2, AT4G32250, AKR2, SECA2, Tic22-III, ycf1, AT2G24020, Tic20-I, TIC55-II, AT5G60730, EMB2083, Tic32-IVa, AT5G01590, AT4G30620, AT3G10350, AKR2B, MDH, EMB3144, SCY2, AT4G23420,
AT1G04945, ycf2, TIC40, TOC75-IV

Mitochondrion (45):
- AT1G18320 (Mitochondrial import inner membrane translocase subunit Tim17/Tim22/Tim23 family protein)
- AT1G50400 (Eukaryotic porin family protein)
- AT2G19080 (metaxin-like protein)
- AT2G35795 (Chaperone DnaJ-domain superfamily protein)
- AT3G09700 (Chaperone DnaJ-domain superfamily protein)
- AT3G11070 (Outer membrane OMP85 family protein)
- AT5G03030 (Chaperone DnaJ-domain superfamily protein)
- AT5G05520 (Outer membrane OMP85 family protein)
- AT5G28750
- AT5G41685 (Mitochondrial outer membrane translocase complex, subunit Tom7)
- AT5G43680 (uncharacterized protein)
- AT5G61880 (Protein Transporter, Pam16)
- ATMG00570
- MEE67 (Mitochondrial import inner membrane translocase subunit Tim17/Tim22/Tim23 family protein)
- mtHsc70-1 (mitochondrial heat shock protein 70-1)
- MTHSC70-2 (mitochondrial HSO70 2)
- OEP16-3 (Mitochondrial import inner membrane translocase subunit Tim17/Tim22/Tim23 family protein)
- OXA1 (inner membrane OXA1-like protein)
- OXA1L (inner membrane protein OXA1-like protein)
- SD3 (import inner membrane translocase subunit)
- TIM10 (Tim10/DDP family zinc finger protein)
- TIM13 (translocase of the inner mitochondrial membrane 13)
- TIM17-1 (translocase inner membrane subunit 17-1)
- TIM17-2 (translocase inner membrane subunit 17-2)
- TIM17-3 (translocase inner membrane subunit 17-3)
- TIM23-1 (translocase of inner mitochondrial membrane 23)
- TIM23-2 (translocase inner membrane subunit 23-2)
- TIM23-3 (translocase inner membrane subunit 23-3)
- TIM44-1 (translocase inner membrane subunit 44-1)
- TIM44-2 (translocase inner membrane subunit 44-2)
- TIM50 (Haloacid dehalogenase-like hydrolase (HAD) superfamily protein)
- TIM8 (translocase inner membrane subunit 8)
- TIM9 (Tim10/DDP family zinc finger protein)
- TOC64-V (translocon at the outer membrane of chloroplasts 64-V)
- TOM20-1 (translocase outer membrane 20-1)
- TOM20-2 (translocase outer membrane 20-2)
- TOM20-3 (translocase of outer membrane 20 kDa subunit 3)
- TOM20-4 (translocase of outer membrane 20-4)
- TOM22-I (translocase of outer membrane 22-I)
- TOM22-V (translocase of outer membrane 22-V)
- TOM40 (translocase of the outer mitochondrial membrane 40)
- TOM5 (mitochondrial import receptor subunit TOM5-like protein)
- TOM6 (translocase of the outer mitochondrial membrane 6)
- TOM7-2 (translocase of outer membrane 7 kDa subunit 2)
- TXR1 (Protein Transporter, Pam16)

Endoplasmic reticulum (30):
AT1G01910, AT1G29310, AT1G48160, AT1G48900, AT1G52343, AT1G67650, AT1G67680, AT1G78720, AT2G18770, AT2G34250, AT2G43640, AT3G20920, AT3G48570, AT3G49100, AT3G60540, AT4G16444, AT4G30600, AT4G32680, AT5G05670, AT5G49500, AT5G50460, AT5G60460, AT5G61970, AT5G63220, ATERDJ2A,
ATERDJ2B, ATHSRP54A, SEC61 BETA, TPR7, TPR8

Peroxisome (12):
- PEX1 (peroxisome 1)
- PEX10 (peroxin 10)
- PEX5 (peroxin 5)
- PEX6 (peroxin 6)
- APEM9 (3-phosphoinositide-dependent protein kinase-1)
- PEX7 (peroxin 7)
- TED3 (Pex2/Pex12 N-terminal domain-containing protein / zinc finger (C3HC4-type RING finger) family protein)
- PEX12 (peroxin-12)
- PEX14 (peroxin 14)
- PEX13 (peroxin 13)
- PEX4 (peroxin4)
- PEX22 (peroxin 22)

Nucleus (72):
- PSD (ARM repeat superfamily protein)
- IMPA-5 (importin alpha isoform 5)
- NUA (nuclear pore anchor)
- AT5G53480 (ARM repeat superfamily protein)
- SIRANBP (Pleckstrin homology (PH) domain superfamily protein)
- AT1G24310 (nuclear pore complex protein)
- AT3G08943 (ARM repeat superfamily protein)
- XPO1A (exportin 1A)
- AT2G46520 (cellular apoptosis susceptibility protein, putative / importin-alpha re-exporter)
- IMPA-1 (importin alpha isoform 1)
- HST
- AT3G16310 (mitotic phosphoprotein N' end (MPPN) family protein)
- IMPA-8 (importin alpha isoform 8)
- AT1G73240 (nucleoporin protein Ndc1-Nup protein)
- AT2G05120 (Nucleoporin, Nup133/Nup155-like protein)
- MOS6 (ARM repeat superfamily protein)
- AT3G15970 (NUP50 (Nucleoporin 50 kDa) protein)
- AT3G57350 (Nucleoporin interacting component (Nup93/Nic96-like) family protein)
- RAN-1 (RAS-related nuclear protein-1)
- AT4G27640 (ARM repeat superfamily protein)
- AT2G30060 (Pleckstrin homology (PH) domain superfamily protein)
- NTF2B (nuclear transport factor 2B)
- TRN1
- AT3G08960 (ARM repeat superfamily protein)
- XPO1B (exportin 1B)
- HOS1 (ubiquitin-protein ligase)
- IMPA-4 (importin alpha isoform 4)
- NUP155 (nucleoporin 155)
- AT3G14120 (nuclear pore complex protein)
- SAR1
- CPR5 (CPR5 protein)
- SEH1H (Transducin/WD40 repeat-like superfamily protein)
- AT4G30840 (Transducin/WD40 repeat-like superfamily protein)
- AT4G37130 (hydroxyproline-rich glycoprotein family protein)
- AT2G41620 (Nucleoporin interacting component (Nup93/Nic96-like) family protein)
- AT1G75340 (Zinc finger C-x8-C-x5-C-x3-H type family protein)
- AT1G26170 (ARM repeat superfamily protein)
- AT1G59660 (Nucleoporin autopeptidase)
- RAN3 (RAN GTPase 3)
- SAR3 (SUPPRESSOR OF AUXIN RESISTANCE 3)
- RAN2 (RAS-related GTP-binding nuclear protein 2)
- EMB2766 (structural constituent of nuclear pore)
- AT3G08947 (ARM repeat superfamily protein)
- NTF2A (nuclear transport factor 2A)
- IMPA-7 (importin alpha isoform 7)
- RAE1 (Transducin/WD40 repeat-like superfamily protein)
- AT2G16960 (ARM repeat superfamily protein)
- LNO1 (Nuclear pore complex protein)
- RANBP1 (RAN binding protein 1)
- emb2734 (ARM repeat superfamily protein)
- AT4G38760 (nucleoporin (DUF3414))
- RAN4 (ras-related nuclear protein 4)
- AT5G06120 (ARM repeat superfamily protein)
- MOS7 (nuclear pore complex protein-like protein)
- AT1G52380 (NUP50 (Nucleoporin 50 kDa) protein)
- RANGAP2 (RAN GTPase activating protein 2)
- IMPA-2 (importin alpha isoform 2)
- AT3G17340 (ARM repeat superfamily protein)
- AT4G32910 (nuclear pore complex Nup85-like protein)
- AT1G10390 (Nucleoporin autopeptidase)
- NUP1 (nuclear pore complex protein)
- NTL (NTF2-like protein)
- MOS14 (ARM repeat superfamily protein)
- IMPA-9 (importin alpha isoform 9)
- IMPA-6 (importin alpha isoform 6)
- EMB3012 (embryo defective 3012)
- AT3G04490 (exportin-4 protein)
- AT3G56900 (Transducin/WD40 repeat-like superfamily protein)
- AT5G49305 (importin subunit alpha)
- EMB3142 (nuclear pore complex protein (DUF3414))
- RANGAP1 (RAN GTPase activating protein 1)
- AT1G12930 (ARM repeat superfamily protein)

Plasmodesmata intercellular trafficking (2):
SIEL, MPB2C

MapMan bin: Protein translocation
Identifier: 23
Child terms with annotated genes: Protein translocation > chloroplast (54); Protein translocation > mitochondrion (45); Protein translocation > endoplasmic reticulum (30); Protein translocation > peroxisome (12); Protein translocation > nucleus (72); Protein translocation > plasmodesmata intercellular trafficking (2)
